Organism: Daucus carota
Source: MapMan bin assignment (PLAZA 5.0)

Genes assigned to this bin (1):
- DCAR_021360

MapMan bin: Clade-specific metabolism > Brassicaceae > glucosinolate biosynthesis > methylthioalkylmalate dehydrogenase (IPMDH)
Identifier: 30.1.1.4
Parent bin: Clade-specific metabolism > Brassicaceae > glucosinolate biosynthesis
